Organism: Zoysia japonica ssp. nagirizaki
Source: MapMan bin assignment (PLAZA 5.0)

ATP-dependent helicase (2):
Zjn_sc00002.1.g13960.1.sm.mkhc Zjn_sc00003.1.g11860.1.sm.mkhc

LOS4 helicase-regulatory factor (1):
Zjn_sc00017.1.g01570.1.am.mkhc

MapMan bin: RNA processing > messenger ribonucleoparticle (mRNP) export > mRNP remodeling
Identifier: 16.10.3
Parent bin: RNA processing > messenger ribonucleoparticle (mRNP) export
Child terms with annotated genes: RNA processing > messenger ribonucleoparticle (mRNP) export > mRNP remodeling > ATP-dependent helicase (DBP5/LOS4) (2); RNA processing > messenger ribonucleoparticle (mRNP) export > mRNP remodeling > LOS4 helicase-regulatory factor (GLE1) (1)
